Organism: Bos taurus

Receptors in cell-cell communication lists:
1. PLXNB3: listed by ConnectomeDB2025; inferred from the human pair; PMID 38628398
2. PLXND1: listed by ConnectomeDB2025; inferred from the human pair; PMID 15550623, 20664171

Ligand: SEMA3E